PSME_00043147 targets
Pseudotsuga menziesii, PlantRegMap

Method: promoter scan with the factor's binding motif, no further support

Genes with the motif in their promoter (503):
PSME_00000075, PSME_00000146, PSME_00000159, PSME_00000206, PSME_00000634, PSME_00000757, PSME_00000797, PSME_00000849, PSME_00000861, PSME_00001188, PSME_00001457, PSME_00001661, PSME_00001712, PSME_00001761, PSME_00002018, PSME_00002019, PSME_00002069, PSME_00002338, PSME_00002421, PSME_00002435, PSME_00002528, PSME_00002548, PSME_00002642, PSME_00002746, PSME_00002906,
PSME_00002995, PSME_00003156, PSME_00003374, PSME_00003377, PSME_00003384, PSME_00003385, PSME_00003386, PSME_00003666, PSME_00003670, PSME_00003673, PSME_00003715, PSME_00003748, PSME_00003917, PSME_00004031, PSME_00004358, PSME_00004371, PSME_00004540, PSME_00004648, PSME_00004692, PSME_00004753, PSME_00004794, PSME_00004985, PSME_00005077, PSME_00005157, PSME_00005286,
PSME_00005296, PSME_00005411, PSME_00005450, PSME_00005479, PSME_00005502, PSME_00005775, PSME_00005827, PSME_00006131, PSME_00006369, PSME_00006575, PSME_00007107, PSME_00007206, PSME_00007208, PSME_00007225, PSME_00007311, PSME_00007645, PSME_00007811, PSME_00008184, PSME_00008190, PSME_00008285, PSME_00008343, PSME_00008360, PSME_00008362, PSME_00008418, PSME_00008836,
PSME_00008891, PSME_00008935, PSME_00008945, PSME_00009305, PSME_00009318, PSME_00009333, PSME_00009414, PSME_00009723, PSME_00009724, PSME_00009735, PSME_00009743, PSME_00009805, PSME_00009811, PSME_00009944, PSME_00009989, PSME_00010148, PSME_00010280, PSME_00010284, PSME_00010399, PSME_00010459, PSME_00010745, PSME_00010834, PSME_00010883, PSME_00010925, PSME_00010941,
PSME_00011021, PSME_00011114, PSME_00011430, PSME_00011441, PSME_00011691, PSME_00011951, PSME_00011966, PSME_00012102, PSME_00012179, PSME_00012210, PSME_00012392, PSME_00012443, PSME_00012764, PSME_00012776, PSME_00012898, PSME_00013092, PSME_00013102, PSME_00013232, PSME_00013407, PSME_00013507, PSME_00013968, PSME_00014002, PSME_00014004, PSME_00014080, PSME_00014134,
PSME_00014192, PSME_00014258, PSME_00014324, PSME_00014344, PSME_00014487, PSME_00014608, PSME_00014794, PSME_00014989, PSME_00015001, PSME_00015038, PSME_00015102, PSME_00015213, PSME_00015239, PSME_00015256, PSME_00015307, PSME_00015898, PSME_00015906, PSME_00016026, PSME_00016046, PSME_00016130, PSME_00016172, PSME_00016176, PSME_00016187, PSME_00016278, PSME_00016290,
PSME_00016369, PSME_00016385, PSME_00016490, PSME_00016537, PSME_00016609, PSME_00016658, PSME_00016801, PSME_00016952, PSME_00017039, PSME_00017141, PSME_00017164, PSME_00017228, PSME_00017411, PSME_00017599, PSME_00017604, PSME_00017653, PSME_00017726, PSME_00017867, PSME_00017961, PSME_00017965, PSME_00018067, PSME_00018203, PSME_00018550, PSME_00018587, PSME_00018608,
PSME_00018621, PSME_00018677, PSME_00018708, PSME_00018753, PSME_00019016, PSME_00019098, PSME_00019118, PSME_00019203, PSME_00019230, PSME_00019266, PSME_00019333, PSME_00019376, PSME_00019422, PSME_00019485, PSME_00019551, PSME_00019879, PSME_00019905, PSME_00019928, PSME_00019983, PSME_00020265, PSME_00020281, PSME_00020417, PSME_00020549, PSME_00020748, PSME_00020856,
PSME_00020919, PSME_00021156, PSME_00021214, PSME_00021396, PSME_00021470, PSME_00021536, PSME_00021626, PSME_00021703, PSME_00022067, PSME_00022189, PSME_00022457, PSME_00022515, PSME_00022529, PSME_00022597, PSME_00022655, PSME_00022671, PSME_00022740, PSME_00022812, PSME_00022866, PSME_00023012, PSME_00023212, PSME_00023333, PSME_00023377, PSME_00023388, PSME_00023396,
PSME_00023470, PSME_00023693, PSME_00023701, PSME_00023758, PSME_00023809, PSME_00024014, PSME_00024285, PSME_00024288, PSME_00024301, PSME_00024377, PSME_00024535, PSME_00024538, PSME_00024873, PSME_00024981, PSME_00025048, PSME_00025299, PSME_00025375, PSME_00025640, PSME_00025738, PSME_00025809, PSME_00025885, PSME_00026346, PSME_00026358, PSME_00026390, PSME_00026512,
PSME_00026544, PSME_00026595, PSME_00026709, PSME_00026891, PSME_00027010, PSME_00027105, PSME_00027254, PSME_00027497, PSME_00027809, PSME_00027873, PSME_00027974, PSME_00028146, PSME_00028686, PSME_00028907, PSME_00028930, PSME_00028949, PSME_00029017, PSME_00029455, PSME_00029510, PSME_00029527, PSME_00029599, PSME_00029859, PSME_00029936, PSME_00029944, PSME_00029986,
PSME_00030033, PSME_00030139, PSME_00030151, PSME_00030533, PSME_00030534, PSME_00030556, PSME_00030743, PSME_00030772, PSME_00030784, PSME_00030822, PSME_00030823, PSME_00030824, PSME_00030847, PSME_00030931, PSME_00031172, PSME_00031245, PSME_00031505, PSME_00031569, PSME_00031582, PSME_00031621, PSME_00031653, PSME_00031837, PSME_00031903, PSME_00032051, PSME_00032059,
PSME_00032204, PSME_00032309, PSME_00032394, PSME_00032437, PSME_00032477, PSME_00032567, PSME_00032618, PSME_00032770, PSME_00032810, PSME_00032945, PSME_00033008, PSME_00033224, PSME_00033302, PSME_00033382, PSME_00033427, PSME_00033575, PSME_00033640, PSME_00033691, PSME_00033816, PSME_00034017, PSME_00034079, PSME_00034141, PSME_00034335, PSME_00034369, PSME_00034401,
PSME_00034485, PSME_00034583, PSME_00034637, PSME_00034769, PSME_00035032, PSME_00035483, PSME_00035634, PSME_00036857, PSME_00037027, PSME_00037487, PSME_00037541, PSME_00037690, PSME_00037710, PSME_00037734, PSME_00037968, PSME_00038076, PSME_00038083, PSME_00038146, PSME_00038172, PSME_00038325, PSME_00038591, PSME_00038908, PSME_00039002, PSME_00039202, PSME_00039273,
PSME_00039371, PSME_00039491, PSME_00039497, PSME_00039535, PSME_00039785, PSME_00039835, PSME_00039948, PSME_00040014, PSME_00040054, PSME_00040279, PSME_00040281, PSME_00040354, PSME_00040491, PSME_00040577, PSME_00040992, PSME_00041101, PSME_00041146, PSME_00041147, PSME_00041261, PSME_00041367, PSME_00041446, PSME_00041821, PSME_00041833, PSME_00042247, PSME_00042427,
PSME_00042435, PSME_00042486, PSME_00042514, PSME_00042628, PSME_00042690, PSME_00042775, PSME_00042807, PSME_00042954, PSME_00043050, PSME_00043140, PSME_00043218, PSME_00043225, PSME_00043371, PSME_00043377, PSME_00043433, PSME_00043536, PSME_00043618, PSME_00043865, PSME_00043922, PSME_00043998, PSME_00044089, PSME_00044091, PSME_00044165, PSME_00044397, PSME_00044551,
PSME_00044720, PSME_00044984, PSME_00045028, PSME_00045165, PSME_00045182, PSME_00045449, PSME_00045524, PSME_00045709, PSME_00045895, PSME_00045914, PSME_00046011, PSME_00046332, PSME_00046563, PSME_00046603, PSME_00046643, PSME_00046813, PSME_00046884, PSME_00046899, PSME_00047014, PSME_00047246, PSME_00047716, PSME_00047724, PSME_00047734, PSME_00047847, PSME_00047914,
PSME_00047952, PSME_00048000, PSME_00048096, PSME_00048304, PSME_00048349, PSME_00048410, PSME_00048440, PSME_00048443, PSME_00048506, PSME_00048603, PSME_00048615, PSME_00048631, PSME_00048834, PSME_00049071, PSME_00049157, PSME_00049254, PSME_00049280, PSME_00049500, PSME_00050170, PSME_00050217, PSME_00050347, PSME_00050708, PSME_00050915, PSME_00051117, PSME_00051259,
PSME_00051433, PSME_00051491, PSME_00051564, PSME_00051573, PSME_00051593, PSME_00051613, PSME_00051730, PSME_00051748, PSME_00051762, PSME_00051779, PSME_00051834, PSME_00052234, PSME_00052654, PSME_00052778, PSME_00052950, PSME_00052974, PSME_00053182, PSME_00053269, PSME_00053321, PSME_00053461, PSME_00053613, PSME_00053658, PSME_00053685, PSME_00053718, PSME_00053856,
PSME_00053925, PSME_00053937, PSME_00054348, PSME_00054374, PSME_00054497, PSME_00054609, PSME_00054635, PSME_00054740, PSME_00054845, PSME_00055012, PSME_00055116, PSME_00055128, PSME_00055148, PSME_00055190, PSME_00055400, PSME_00056008, PSME_00056152, PSME_00056229, PSME_00056397, PSME_00056642, PSME_00056939, PSME_00056983, PSME_00057025, PSME_00057084, PSME_00057102,
PSME_00057113, PSME_00057146, PSME_00057165
